MapMan bin: Cell cycle organisation > mitosis and meiosis > chromatin condensation > condensin II complex > component CAP-G2
Species: Coffea canephora
Database: MapMan bin assignment (PLAZA 5.0)
Identifier: 13.3.1.3.2
Parent bin: Cell cycle organisation > mitosis and meiosis > chromatin condensation > condensin II complex

Genes assigned to this bin (1):
- Cc07_g07020
